Mannose degradation

Organism: Humulus lupulus var. lupulus
Source: Plant Reactome R-HLP-1119595; GO: mannose catabolic process (GO:0019309)

Inferred computationally, by protein orthology, from the curated rice pathway; names of forms and residue numbers follow that pathway's proteins.

Part of: Carbohydrate metabolism

Steps in order:

Step 1: Mannokinase
Inputs: Man + ATP
Outputs: Man6P + ADP
Compartment: cytosol
Catalysed by: Homologues of hexokinase 3 (LOC_OS01G71320), mannokinase activity (EC 2.7.1.7)
Where:
  Man = D-mannopyranose
  Man6P = D-mannopyranose 6-phosphate(2-)
  Homologues of hexokinase 3 (LOC_OS01G71320) = any of HUMLU_pri_002280F.g12.t1, HUMLU_pri_001332F.g10.t1
Followed by: step 2
Leads on, in another pathway, to: Conversion of M6P to M1P (in GDP-mannose metabolism); Conversion of F6P to M6P (in GDP-mannose metabolism)

Step 2: mannose-6-phosphate->fructose-6-phosphate
Inputs: Man6P
Outputs: Fru(6)P
Compartment: cytosol
Where:
  Fru(6)P = beta-D-fructofuranose 6-phosphate(2-)
Follows, from another pathway: Conversion of G6P to F6P (in Ascorbate biosynthesis)

Genes (2): HUMLU_pri_001332F.g10.t1, HUMLU_pri_002280F.g12.t1